One carbon pool by folate in Secundilactobacillus pentosiphilus
Subsystem of Lactobacillus sp. IWT25 strain IWT25 (Tjmoutinho/Lactobacillus), a genome-scale metabolic model of Secundilactobacillus pentosiphilus. It holds 11 reactions and 8 genes.
The model file names no subsystems; reactions are grouped by the subsystem or pathway that their identifiers have in BiGG, VMH, KEGG or MetaCyc, so a group may be only a fragment of its pathway.

reaction | equation | compartment | EC | gene rule | PMID
rxn00910_c: 5-methyltetrahydrofolate:NADP+ oxidoreductase | NADP + 5-Methyltetrahydrofolate ⇌ NADPH + H+ + 5-10-Methylenetetrahydrofolate | cytosol | 1.5.1.20 | 1714682_._3_._peg_._639 | -
rxn00907_c: 5,10-methylenetetrahydrofolate:NADP+ oxidoreductase | NADP + 5-10-Methylenetetrahydrofolate ⇌ NADPH + 5-10-Methenyltetrahydrofolate | cytosol | 1.5.1.5 | (1714682_._3_._peg_._2234 or 1714682_._3_._peg_._2243) and (1714682_._3_._peg_._2234 or 1714682_._3_._peg_._2243) | -
rxn01211_c: 5,10-Methenyltetrahydrofolate 5-hydrolase(decyclizing) | H2O + 5-10-Methenyltetrahydrofolate ⇌ H+ + 10-Formyltetrahydrofolate | cytosol | 3.5.4.9 | 1714682_._3_._peg_._842 or ((1714682_._3_._peg_._2234 or 1714682_._3_._peg_._2243) and (1714682_._3_._peg_._2234 or 1714682_._3_._peg_._2243)) | -
rxn00690_c: Formate:tetrahydrofolate ligase (ADP-forming) | ATP + Formate + Tetrahydrofolate ⇌ ADP + Phosphate + 10-Formyltetrahydrofolate | cytosol | 6.3.4.3 | 1714682_._3_._peg_._842 | -
rxn03005_c: rxn03005 | 2 H+ + Tetrahydrofolate + N-Formyl-GAR ⇌ H2O + 5-10-Methenyltetrahydrofolate + GAR | cytosol | 2.1.2.2 | 1714682_._3_._peg_._1632 | -
rxn01652_c: S-Aminomethyldihydrolipoylprotein:(6S)-tetrahydrofolate aminomethyltransferase (ammonia-forming) | H2O + 5-10-Methenyltetrahydrofolate ⇌ H+ + 5-Formyltetrahydrofolate | cytosol | 2.1.2.10 | 1714682_._3_._peg_._1632 | -
rxn02283_c: 5-Formyltetrahydrofolate:L-glutamate N-formiminotransferase | L-Glutamate + 5-Formyltetrahydrofolate ⇌ H+ + Tetrahydrofolate + N-Formyl-L-glutamate | cytosol | 2.1.2.5 | 1714682_._3_._peg_._698 | -
rxn00686_c: 5,6,7,8-Tetrahydrofolate:NADP+ oxidoreductase | NADP + Tetrahydrofolate ⇌ NADPH + H+ + Dihydrofolate | cytosol | 1.5.1.3 | 1714682_._3_._peg_._1198 | -
rxn01602_c: Dihydrofolate:NADP+ oxidoreductase | NADP + Dihydrofolate ⇌ NADPH + H+ + Folate | cytosol | 1.5.1.3 | 1714682_._3_._peg_._1198 | -
rxn01653_c: 5-Formyltetrahydrofolate cyclo-ligase (ADP-forming) | ATP + 5-Formyltetrahydrofolate → ADP + Phosphate + 5-10-Methenyltetrahydrofolate | cytosol | 6.3.3.2 | 1714682_._3_._peg_._1145 | -
rxn04954_c: 5-methyltetrahydrofolate:NAD+ oxidoreductase | NAD + 5-Methyltetrahydrofolate ⇌ NADH + H+ + 5-10-Methylenetetrahydrofolate | cytosol | 1.5.1.20 | 1714682_._3_._peg_._639 | -

Genes: 1714682_._3_._peg_._639, 1714682_._3_._peg_._2234, 1714682_._3_._peg_._2243, 1714682_._3_._peg_._698, 1714682_._3_._peg_._842, 1714682_._3_._peg_._1145, 1714682_._3_._peg_._1632, 1714682_._3_._peg_._1198